Organism: Halorubrum trapanicum. Proteins placed by automatic annotation (unreviewed entries).

Sub-pathway: L-homocysteine from S-adenosyl-L-homocysteine
Step 1 of 1: adenosylhomocysteinase (EC 3.13.2.1). Genes: ahcY (J2744_002436, A0A8J7RXB0)
  S-adenosyl-L-homocysteine + H2O = L-homocysteine + adenosine [RHEA:21708]

Pathway: L-homocysteine biosynthesis (amino-acid biosynthesis) in Halorubrum trapanicum.
